Selenocysteinyl-tRNA(Sec) biosynthesis in Mycoplasma crocodyli MP145

Class: Aminoacyl-tRNA biosynthesis. Proteins placed by automatic annotation (unreviewed entries).

Sub-pathway: L-seryl-tRNA(Sec) from L-serine and tRNA(Sec)
Step 1 of 1: serine--tRNA ligase (EC 6.1.1.11). Genes: serS (MCRO_0758, D5E6G3)
  tRNA(Ser) + L-serine + ATP = L-seryl-tRNA(Ser) + AMP + diphosphate + H(+) [RHEA:12292]
  tRNA(Sec) + L-serine + ATP = L-seryl-tRNA(Sec) + AMP + diphosphate + H(+) [RHEA:42580]
